A KEGG organism pathway
Organism: Microbacterium oxydans (Prokaryotes > Bacteria > Actinomycetota > Microbacterium)
Genes are placed on KEGG's reference pathway by orthology. The organism may not use every step.

Genes:
* CVS54_03393: hypothetical protein [K21159]
* CVS54_03695: Soluble epoxide hydrolase [K21159]

Name of this pathway: Biosynthesis of enediyne antibiotics - Microbacterium oxydans
KEGG pathway moy01059
Class: Metabolism > Metabolism of terpenoids and polyketides

Enediyne natural products are potent antitumor antibiotics produced by a variety of Actinomycetes. Enediyne has a unique structure consisting of three building blocks: aromatic, sugar and enediyne core. The enediyne core contains two acetylenic groups conjugated to a double bond in a 9- or 10-membered ring, and it is synthesized by an iterative type I polyketide synthase and other tailoring proteins. The 10-membered enediyne such as calicheamicin also contains an allylic trisulfide group, which acts as a trigger for diradical formation. This diagram shows the biosynthesis of C-1027, maduropeptin, neocarzinostatin, kedarcidin and calicheamicin. Some aromatic moieties are synthesized via iterative type I polyketide synthases, and others are derived from chorismate and aromatic amino acids such as tyrosine and azatyrosine. Finally, the aromatic and sugar building blocks are attached to the enediyne core by acyltransferases, condensation enzymes and glucosyltransferases.
